Motor proteins - Cucurbita moschata (crookneck pumpkin)
KEGG pathway cmos04814
Organism: Cucurbita moschata (crookneck pumpkin) (Eukaryotes > Plants > Eudicots > Cucumber family)
Genes are placed on KEGG's reference pathway by orthology. The organism may not use every step.
Class: Cellular Processes > Cell motility

## Genes
* 111430659: tubulin alpha chain-like [K07374]
* 111434601: tubulin alpha-4 chain [K07374]
* 111436987: tubulin alpha-3 chain-like [K07374]
* 111439152: tubulin alpha-3 chain-like [K07374]
* 111447383: tubulin alpha chain-like [K07374]
* 111448780: tubulin alpha-3 chain [K07374]
* 111453759: tubulin alpha chain-like [K07374]
* 111454877: tubulin alpha chain-like [K07374]
* 111463623: tubulin alpha chain [K07374]
* 111431340: tubulin beta chain-like [K07375]
* 111432620: tubulin beta-6 chain-like [K07375]
* 111434102: tubulin beta chain-like [K07375]
* 111438199: tubulin beta-1 chain [K07375]
* 111441857: tubulin beta chain-like [K07375]
* 111443632: tubulin beta chain-like [K07375]
* 111453718: tubulin beta chain-like [K07375]
* 111454351: tubulin beta chain-like [K07375]
* 111456680: tubulin beta chain [K07375]
* 111459535: tubulin beta chain-like [K07375]
* 111461710: tubulin beta-6 chain [K07375]
* 111462750: tubulin beta chain-like [K07375]
* 111434568: actin-7-like [K10355]
* 111438230: actin-like [K10355]
* 111448167: actin-97-like [K10355]
* 111453512: actin-like [K10355]
* 111436922: myosin-17-like [K10357]
* 111442995: myosin-2-like [K10357]
* 111444166: myosin-11 isoform X1 [K10357]
* 111446433: myosin-2-like [K10357]
* 111447924: myosin-6-like isoform X1 [K10357]
* 111450705: myosin-11-like isoform X1 [K10357]
* 111455819: myosin-12 isoform X1 [K10357]
* 111455977: myosin-11-like [K10357]
* 111456019: myosin-6-like [K10357]
* 111460810: myosin-9 isoform X1 [K10357]
* 111460860: myosin-6-like isoform X1 [K10357]
* 111460975: myosin-12-like [K10357]
* 111461569: myosin-17-like [K10357]
* 111462475: myosin-15 isoform X1 [K10357]
* 111444154: F-actin-capping protein subunit alpha-like [K10364]
* 111450528: F-actin-capping protein subunit alpha-like [K10364]
* 111444872: probable F-actin-capping protein subunit beta [K10365]
* 111448372: tropomyosin 2 [K10374]
* 111431857: tubulin gamma [K10389]
* 111461513: kinesin-like protein KIN-13B [K10393]
* 111432064: kinesin-like protein KIN-UB isoform X1 [K10396; EC 5.6.1.3]
* 111442935: kinesin-like protein KIN-UB [K10396; EC 5.6.1.3]
* 111459540: kinesin-like protein KIN-UA isoform X1 [K10396; EC 5.6.1.3]
* 111452751: kinesin-like protein KIN-5D [K10398]
* 111452943: kinesin-like protein KIN-5B [K10398]
* 111443108: kinesin-like protein KIN-12B [K10400]
* 111458068: kinesin-like protein KIN-12B isoform X1 [K10400]
* 111430274: kinesin-like protein KIN-10C isoform X1 [K10403]
* 111436746: dynein light chain 1, cytoplasmic-like [K10418]
* 111449637: dynein light chain 1, cytoplasmic-like [K10418]
* 111450366: uncharacterized protein LOC111450366 [K10418]
* 111457511: dynein 8 kDa light chain, flagellar outer arm-like [K10418]
* 111431353: kinesin-like protein NACK1 [K11498]
* 111432438: kinesin-like protein KIN-7K, chloroplastic [K11498]
* 111435529: kinesin-like protein KIN-7K, chloroplastic isoform X1 [K11498]
* 111437459: kinesin-like protein KIN-7E isoform X1 [K11498]
* 111437605: kinesin-like protein KIN-7E isoform X1 [K11498]
* 111438909: kinesin-like protein KIN-7D, mitochondrial isoform X1 [K11498]
* 111439765: kinesin-like protein NACK2 [K11498]
* 111442392: kinesin-like protein KIN-7O [K11498]
* 111445583: kinesin-like protein KIN-7C, mitochondrial [K11498]
* 111447578: kinesin-like protein KIN-7E [K11498]
* 111451411: kinesin-like protein KIN-7D, mitochondrial isoform X1 [K11498]
* 111454018: kinesin-like protein KIN-7E isoform X1 [K11498]
* 111454595: kinesin-like protein KIN-7N [K11498]
* 111455594: kinesin-like protein KIN-7E isoform X1 [K11498]
* 111455619: kinesin-like protein KIN-7D, mitochondrial [K11498]
* 111457328: kinesin-like protein NACK1 isoform X1 [K11498]
* 111462437: kinesin-like protein KIN-7F [K11498]
